Organism: Crassaminicella thermophila. Proteins placed by automatic annotation (unreviewed entries).

Other members. Genes: FQB35_06145 (A0A5C0SBP3)

Pathway: L-methionine biosynthesis via salvage pathway (amino-acid biosynthesis) in Crassaminicella thermophila.
